A KEGG organism pathway
Organism: Shewanella frigidimarina (Prokaryotes > Bacteria > other Gammaproteobacteria > Shewanella)
Derived from the reference map by orthology, which does not show that the pathway is active here.

## Reactions
3-Chloro-2-methyldienelactone => 3-Chloro-2-methylmaleylacetate. 3-Chloro-2-methyldienelactone + H2O <=> 3-Chloro-2-methylmaleylacetate (R09220, EC 3.1.1.45). Catalysed by carboxymethylenebutenolidase: Sfri_0519.
2-Chloro-5-methyl-cis-dienelactone => 2-Chloro-5-methylmaleylacetate. 2-Chloro-5-methyl-cis-dienelactone + H2O <=> 2-Chloro-5-methylmaleylacetate (R09222, EC 3.1.1.45). Catalysed by carboxymethylenebutenolidase: Sfri_0519.

The pathway described above: Toluene degradation - Shewanella frigidimarina
KEGG pathway sfr00623
Class: Metabolism > Xenobiotics biodegradation and metabolism
